Betaine biosynthesis via choline pathway in Marinobacterium stanieri

Class: Amine and polyamine biosynthesis. Proteins placed by automatic annotation (unreviewed entries).

Sub-pathway: betaine from betaine aldehyde
Step 1 of 1: betaine-aldehyde dehydrogenase (EC 1.2.1.8); choline dehydrogenase (EC 1.1.99.1). Genes: betA (SAMN05421647_10143, A0A1N6N5X8)
  betaine aldehyde + NAD(+) + H2O = glycine betaine + NADH + 2 H(+) [RHEA:15305]
  choline + A = betaine aldehyde + AH2 [RHEA:17433]

Not placed at a step:
Other members. Genes: betI (SAMN05421647_10145, A0A1N6N5Y5)
